# Histidine metabolism - Chenopodium album (lamb's quarters)
KEGG pathway calb00340
Organism: Chenopodium album (lamb's quarters)
The steps and any description are KEGG's general ones. This genome's genes are matched to them by orthology.
Only part of this genome's gene assignments is listed here.
Class: Metabolism > Amino acid metabolism

Reactions
- N-(5'-Phospho-D-1'-ribulosylformimino)-5-amino-1-(5''-phospho-D-ribosyl)-4-imidazolecarboxamide => D-erythro-1-(Imidazol-4-yl)glycerol 3-phosphate. N-(5'-Phospho-D-1'-ribulosylformimino)-5-amino-1-(5''-phospho-D-ribosyl)-4-imidazolecarboxamide + L-Glutamine <=> D-erythro-1-(Imidazol-4-yl)glycerol 3-phosphate + 1-(5'-Phosphoribosyl)-5-amino-4-imidazolecarboxamide + L-Glutamate (R04558, EC 4.3.2.10). Catalysed by imidazole glycerol-phosphate synthase: LOC145586438 (145586438), LOC145613216 (145613216), LOC145638078 (145638078).
- 3-(Imidazol-4-yl)-2-oxopropyl phosphate <=> L-Histidinol phosphate. L-Histidinol phosphate + 2-Oxoglutarate <=> 3-(Imidazol-4-yl)-2-oxopropyl phosphate + L-Glutamate (R03243, EC 2.6.1.9). Catalysed by histidinol-phosphate aminotransferase: LOC145585879 (145585879), LOC145614631 (145614631), LOC145638690 (145638690).
- L-Glutamate + L-Cysteine => gamma-L-Glutamyl-L-cysteine. ATP + L-Glutamate + L-Cysteine <=> ADP + Orthophosphate + gamma-L-Glutamyl-L-cysteine (R00894, EC 6.3.2.2). Catalysed by glutamate---cysteine ligase: LOC145567720 (145567720), LOC145595127 (145595127), LOC145596611 (145596611).
- Carnosine => beta-Alanyl-N(pi)-methyl-L-histidine. S-Adenosyl-L-methionine + Carnosine <=> S-Adenosyl-L-homocysteine + beta-Alanyl-N(pi)-methyl-L-histidine (R02144, EC 2.1.1.22). Catalysed by carnosine N-methyltransferase: LOC145558248 (145558248), LOC145589371 (145589371), LOC145618974 (145618974).
